Organism: Neosynechococcus sphagnicola sy1. Proteins placed by automatic annotation (unreviewed entries).

Sub-pathway: glycine from L-serine
Step 1 of 1: glycine hydroxymethyltransferase (EC 2.1.2.1). Genes: glyA (DO97_08075, A0A098TIW7)
  (6R)-5,10-methylene-5,6,7,8-tetrahydrofolate + glycine + H2O = (6S)-5,6,7,8-tetrahydrofolate + L-serine [RHEA:15481]

Pathway: glycine biosynthesis (amino-acid biosynthesis) in Neosynechococcus sphagnicola sy1.
